Pentose phosphate pathway in Methanosarcina spelaei

Class: Carbohydrate degradation. Proteins placed by automatic annotation (unreviewed entries).

Sub-pathway: D-ribose 5-phosphate from D-ribulose 5-phosphate (non-oxidative stage)
Step 1 of 1: ribose-5-phosphate isomerase (EC 5.3.1.6). Genes: rpiA (ASJ81_11125, A0A2A2HPD7)
  aldehydo-D-ribose 5-phosphate = D-ribulose 5-phosphate [RHEA:14657]
